Alpha-ribazole biosynthesis in Trichlorobacter thiogenes

Class: Nucleoside biosynthesis. Proteins placed by automatic annotation (unreviewed entries).

Sub-pathway: alpha-ribazole from 5,6-dimethylbenzimidazole
Step 1 of 2: nicotinate-nucleotide--dimethylbenzimidazole phosphoribosyltransferase (EC 2.4.2.21). Genes: cobT (SAMN02745119_03129, A0A1T4RWU8)
  5,6-dimethylbenzimidazole + nicotinate beta-D-ribonucleotide = alpha-ribazole 5'-phosphate + nicotinate + H(+) [RHEA:11196]
